Organism: Arabidopsis halleri
Source: PlantRegMap
Method: promoter scan with the factor's binding motif, no further support

Genes with the motif in their promoter (393):
Araha.0024s0010, Araha.0049s0002, Araha.0074s0004, Araha.0138s0008, Araha.0238s0002, Araha.0354s0005, Araha.0443s0007, Araha.0494s0001, Araha.0501s0003, Araha.0509s0003, Araha.0529s0013, Araha.0550s0043, Araha.0602s0018, Araha.0661s0015, Araha.0765s0006, Araha.0802s0001, Araha.0838s0005, Araha.0890s0008, Araha.10139s0009, Araha.10499s0006, Araha.10643s0009, Araha.10656s0007, Araha.10766s0004, Araha.10772s0011, Araha.10789s0004,
Araha.10851s0001, Araha.10861s0001, Araha.11010s0004, Araha.11097s0011, Araha.11209s0005, Araha.11228s0001, Araha.1122s0004, Araha.11267s0002, Araha.1130s0002, Araha.11325s0004, Araha.1135s0006, Araha.11377s0002, Araha.11630s0005, Araha.11630s0006, Araha.11664s0001, Araha.11756s0042, Araha.11756s0096, Araha.11756s0102, Araha.11756s0109, Araha.11756s0215, Araha.1184s0001, Araha.12053s0002, Araha.12066s0001, Araha.12146s0008, Araha.12215s0011,
Araha.12376s0004, Araha.12397s0010, Araha.12445s0005, Araha.12450s0007, Araha.12520s0007, Araha.12520s0008, Araha.12643s0002, Araha.12732s0016, Araha.12732s0018, Araha.12732s0020, Araha.12817s0007, Araha.12870s0001, Araha.12988s0007, Araha.13125s0002, Araha.13125s0003, Araha.13360s0002, Araha.13525s0015, Araha.13537s0001, Araha.13659s0003, Araha.13692s0010, Araha.13825s0004, Araha.13825s0005, Araha.14007s0014, Araha.14034s0004, Araha.1407s0048,
Araha.14084s0002, Araha.14089s0002, Araha.1421s0011, Araha.14319s0002, Araha.14376s0008, Araha.14402s0001, Araha.14473s0009, Araha.14524s0005, Araha.14540s0001, Araha.14547s0001, Araha.14645s0001, Araha.14754s0002, Araha.14782s0004, Araha.14813s0012, Araha.14813s0015, Araha.1484s0004, Araha.14871s0002, Araha.14898s0003, Araha.15021s0004, Araha.1503s0004, Araha.1503s0009, Araha.15603s0001, Araha.15705s0007, Araha.15719s0005, Araha.15719s0006,
Araha.15728s0001, Araha.15732s0002, Araha.15732s0003, Araha.15732s0004, Araha.15805s0007, Araha.15974s0001, Araha.16076s0001, Araha.1610s0028, Araha.16313s0001, Araha.16313s0002, Araha.16361s0006, Araha.16574s0004, Araha.16647s0002, Araha.1676s0001, Araha.1676s0002, Araha.1713s0002, Araha.17156s0002, Araha.17241s0002, Araha.17452s0003, Araha.18134s0001, Araha.18278s0004, Araha.18319s0004, Araha.18479s0002, Araha.18479s0013, Araha.1852s0002,
Araha.18637s0003, Araha.18658s0002, Araha.18696s0012, Araha.18703s0003, Araha.19321s0010, Araha.19794s0003, Araha.19984s0006, Araha.2000s0003, Araha.20073s0006, Araha.20392s0005, Araha.20405s0004, Araha.20565s0001, Araha.20565s0005, Araha.2056s0006, Araha.21076s0006, Araha.2109s0001, Araha.2112s0003, Araha.21141s0002, Araha.21185s0006, Araha.2133s0002, Araha.21372s0003, Araha.2161s0006, Araha.21679s0001, Araha.22099s0001, Araha.2214s0018,
Araha.22287s0008, Araha.22466s0002, Araha.2249s0006, Araha.2271s0001, Araha.2295s0005, Araha.23368s0025, Araha.23785s0005, Araha.2389s0004, Araha.23957s0001, Araha.24127s0012, Araha.24127s0013, Araha.24198s0001, Araha.24280s0002, Araha.2449s0005, Araha.24621s0002, Araha.24814s0002, Araha.25182s0002, Araha.25182s0006, Araha.25182s0007, Araha.25219s0011, Araha.2556s0005, Araha.2561s0016, Araha.2561s0017, Araha.25676s0012, Araha.25827s0001,
Araha.2596s0002, Araha.25978s0003, Araha.26254s0001, Araha.26360s0001, Araha.26778s0006, Araha.2699s0007, Araha.27034s0002, Araha.27173s0005, Araha.2725s0004, Araha.2740s0007, Araha.27928s0004, Araha.28134s0001, Araha.28327s0001, Araha.2832s0003, Araha.28487s0003, Araha.2933s0007, Araha.2965s0006, Araha.29736s0001, Araha.29736s0002, Araha.30018s0001, Araha.30043s0002, Araha.3055s0011, Araha.30656s0003, Araha.30744s0001, Araha.30780s0001,
Araha.3097s0002, Araha.3105s0033, Araha.3105s0041, Araha.31136s0003, Araha.3133s0002, Araha.31379s0003, Araha.3147s0008, Araha.31737s0012, Araha.3179s0003, Araha.3179s0014, Araha.31974s0003, Araha.32332s0001, Araha.3284s0005, Araha.3284s0025, Araha.3284s0032, Araha.3287s0007, Araha.33118s0001, Araha.3323s0008, Araha.33520s0003, Araha.33603s0001, Araha.3362s0012, Araha.3362s0018, Araha.3365s0014, Araha.3367s0002, Araha.3451s0022,
Araha.34644s0001, Araha.34834s0003, Araha.34838s0002, Araha.3539s0020, Araha.3539s0021, Araha.35400s0007, Araha.35435s0001, Araha.35607s0001, Araha.35791s0002, Araha.36059s0001, Araha.36593s0002, Araha.3696s0015, Araha.3761s0005, Araha.37751s0001, Araha.3783s0001, Araha.38299s0001, Araha.38602s0003, Araha.3948s0007, Araha.39622s0001, Araha.39647s0001, Araha.3975s0008, Araha.40010s0002, Araha.40455s0001, Araha.4080s0001, Araha.41631s0001,
Araha.4174s0001, Araha.4189s0007, Araha.4200s0005, Araha.42531s0001, Araha.4280s0004, Araha.4280s0005, Araha.4300s0009, Araha.43826s0004, Araha.4425s0017, Araha.44370s0001, Araha.4449s0003, Araha.4462s0001, Araha.45099s0001, Araha.4538s0006, Araha.4566s0001, Araha.4590s0005, Araha.45976s0002, Araha.4619s0003, Araha.46505s0001, Araha.4685s0002, Araha.46939s0002, Araha.47528s0001, Araha.4765s0005, Araha.4822s0001, Araha.4847s0005,
Araha.4848s0003, Araha.4866s0004, Araha.48675s0012, Araha.48675s0015, Araha.48848s0001, Araha.4921s0001, Araha.49268s0001, Araha.4954s0012, Araha.4968s0005, Araha.49774s0001, Araha.49879s0013, Araha.49879s0014, Araha.50180s0001, Araha.5052s0007, Araha.5052s0008, Araha.51494s0006, Araha.52433s0001, Araha.52512s0002, Araha.5280s0003, Araha.5318s0001, Araha.5329s0002, Araha.5340s0001, Araha.5354s0003, Araha.5382s0003, Araha.54390s0002,
Araha.5461s0001, Araha.55270s0002, Araha.55507s0002, Araha.55808s0001, Araha.5599s0011, Araha.5618s0002, Araha.56490s0001, Araha.57010s0001, Araha.5748s0002, Araha.57668s0001, Araha.57727s0001, Araha.57849s0001, Araha.5785s0004, Araha.5856s0003, Araha.5927s0002, Araha.5953s0006, Araha.60068s0002, Araha.6019s0003, Araha.60397s0001, Araha.6046s0001, Araha.6238s0003, Araha.62396s0001, Araha.62690s0001, Araha.62927s0001, Araha.62927s0002,
Araha.6310s0007, Araha.63253s0001, Araha.6329s0001, Araha.6333s0001, Araha.6334s0001, Araha.6334s0002, Araha.6353s0003, Araha.6366s0013, Araha.63773s0001, Araha.6424s0014, Araha.6467s0015, Araha.65170s0007, Araha.6538s0002, Araha.65472s0001, Araha.65654s0004, Araha.66456s0002, Araha.66456s0003, Araha.6791s0001, Araha.6793s0005, Araha.6859s0003, Araha.6937s0003, Araha.7100s0012, Araha.72336s0001, Araha.7329s0002, Araha.7365s0003,
Araha.7517s0006, Araha.7647s0002, Araha.7683s0002, Araha.7747s0009, Araha.7767s0016, Araha.7784s0001, Araha.7805s0013, Araha.7900s0002, Araha.7955s0005, Araha.7955s0019, Araha.8060s0005, Araha.8092s0014, Araha.8148s0008, Araha.8175s0003, Araha.8175s0008, Araha.8269s0002, Araha.8409s0001, Araha.8439s0003, Araha.8614s0010, Araha.8629s0004, Araha.8755s0002, Araha.8772s0006, Araha.8830s0004, Araha.8887s0002, Araha.8902s0003,
Araha.8967s0003, Araha.8974s0003, Araha.8974s0004, Araha.8974s0005, Araha.9087s0008, Araha.9197s0002, Araha.9214s0001, Araha.9214s0002, Araha.9312s0001, Araha.9369s0001, Araha.9377s0001, Araha.9515s0005, Araha.9515s0006, Araha.9544s0007, Araha.9544s0008, Araha.9751s0002, Araha.9810s0007, Araha.9960s0003

Regulon: Araha.0018s0008 targets
